Pathway: Pathogenic Escherichia coli infection - Cebus imitator (Panamanian white-faced capuchin)
KEGG pathway cimi05130
Organism: Cebus imitator (Panamanian white-faced capuchin) (Eukaryotes > Animals > Mammals > Primates)
Derived from the reference map by orthology, which does not show that the pathway is active here.
Class: Human Diseases > Infectious disease: bacterial

Enteropathogenic E. coli (EPEC) and enterohemorrhagic E. coli (EHEC) are closely related pathogenic strains of Escherichia coli. The hallmark of EPEC/EHEC infections is induction of attaching and effacing (A/E) lesions that damage intestinal epithelial cells. The capacity to form A/E lesions is encoded mainly by the locus of enterocyte effacement (LEE) pathogenicity island. Tir, Map, EspF, EspG are known LEE-encoded effector proteins secreted via the type III secretion system, which is also LEE-encoded, into the host cell. EPEC and EHEC Tir's link the extracellular bacterium to the cell cytoskeleton. Map and EspF are involved in mitochondrion membrane permeabilization. EspG interacts with tubulins and stimulates microtubule destabilization. LEE-encoded adhesin or intimin (Eae) is exported via the general secretory pathway to the periplasm, where it is inserted into the outer membrane. In addition to Tir, two potential host cell-carried intimin receptors, beta1 integrin (ITGB1) and nucleolin (NCL), have so far been identified. The distinguishing feature of EHEC is the elaboration of Shiga-like toxin (Stx). Stx cleaves ribosomal RNA, thereby disrupting protein synthesis and killing the intoxicated epithelial or endothelial cells.

## Interactions and regulation (reference wiring, genes placed by orthology)
  Key: -> activation, -| inhibition, => induced expression, =| repressed expression, --- binding, -+- dissociation, ..> indirect effect, -/- lost interaction, ... state change.
  SRC -> FCGR2A (phosphorylation)
  FCGR2A -> RAC1/108303482 [RAC1] (indirect effect)
  RAC1/108303482 [RAC1] -> the complex of WASF1/WASF2/WASF3 + ABI1 + NCKAP1L/NCKAP1 + CYFIP1/CYFIP2 + BRK1
  CYTH2 group (CYTH2, CYTH4, CYTH1, CYTH3) -> ARF6
  ARF6 -> ARF1 group (ARF1, 108296726 [ARF1_2], 108300871 [ARF1_2], 108303251 [ARF1_2])
  ARF1 group -> the complex of WASF1/WASF2/WASF3 + ABI1 + NCKAP1L/NCKAP1 + CYFIP1/CYFIP2 + BRK1
  ARHGEF1 -> 108296753 [RHOA]; 108296617 [CDC42]/108317207 [CDC42]
  108296617 [CDC42]/108317207 [CDC42] -> ACTG1 group (ACTG1, ACTB, 108290515 [ACTB_G1], 108314985 [ACTB_G1]) (indirect effect)
  108296753 [RHOA] -> ACTG1 group (indirect effect)
  WASF1/WASF2/WASF3 -> ACTR2 group (ACTR2, ACTR3B, ACTR3, ARPC5, ARPC5L, ARPC4, ARPC3, ARPC1B, ARPC1A, ARPC2, 108289094 [ARPC3], 108297097 [ARPC1A_B])
  ACTR2 group -> ACTG1 group
  MYO1F group (MYO1F, MYO1B, MYO1G, MYO1E, MYO1A, MYO1H, MYO1C, MYO1D, MYO5A, MYO5C, MYO5B, MYO6, MYO10, MYH14, MYH9, MYH10, MYH11) --- ACTG1 group
  RAC1/108303482 [RAC1] -> WASF2
  WASF2 -> ACTR2 group
  F2 -> LPAR1 group (LPAR1, LPAR2, LPAR4, LPAR5, F2R)
  LPAR1 group -> GNA12/GNA13
  GNA12/GNA13 -> ARHGEF1/ARHGEF11/ARHGEF12
  ARHGEF1/ARHGEF11/ARHGEF12 -> 108296753 [RHOA]
  108296753 [RHOA] -> ROCK1/ROCK2
  1-Acyl-sn-glycerol 3-phosphate -> LPAR1 group
  NHERF1 -> EZR
  EZR -> 108296753 [RHOA] (indirect effect)
  TUBAL3 group (TUBAL3, TUBA8, TUBA4A, 108281799 [TUBA], 108283506 [TUBA], 108290633 [TUBA], 108298147 [TUBA], 108298324 [TUBA], 108302307 [TUBA], 108306955 [TUBA], 108315998 [TUBA], 108316033 [TUBA], 108316038 [TUBA], 119472242 [TUBA]) -| ARHGEF2
  ARHGEF2 -> 108296753 [RHOA]
  108296617 [CDC42]/108317207 [CDC42] -> WASL
  WASL -> ACTR2 group
  TUBB2A group (TUBB2A, TUBB6, TUBB1, TUBB4B, TUBB, TUBB4A, 108292848 [TUBB], 108294959 [TUBB], 108297202 [TUBB], 108298289 [TUBB], 108299116 [TUBB], 108316531 [TUBB]) -| ARHGEF2
  IL1B -> IL1R1
  IL1R1 -> the complex of MYD88 + TIRAP
  PTPN6/PTPN11 -| TRAF6
  TRAF6 -> the complex of TAB1/TAB2/TAB3 + MAP3K7
  the complex of TAB1/TAB2/TAB3 + MAP3K7 -> the complex of IKBKB + CHUK + IKBKG (phosphorylation)
  the complex of TAB1/TAB2/TAB3 + MAP3K7 -> MAPK1/MAPK3; MAPK8/MAPK9/MAPK10; MAPK11 group (MAPK11, MAPK12, MAPK13, MAPK14) (indirect effect)
  the complex of IKBKB + CHUK + IKBKG phosphorylates NFKBIA/NFKBIB
  NFKBIA/NFKBIB -+- the complex of RELA + NFKB1
  the complex of RELA + NFKB1 => TNF; IL1B; IL6; CXCL8
  MAPK8/MAPK9/MAPK10 -> FOS/JUN (phosphorylation)
  FOS/JUN => TNF; IL1B; IL6; CXCL8
  MAPK1/MAPK3 -> FOS/JUN (phosphorylation)
  MAPK11 group -> FOS/JUN (phosphorylation)
  NCK1/NCK2/108306493 [NCK1] -> WIPF2/WIPF3/WIPF1
  WIPF2/WIPF3/WIPF1 -> WASL
  Lipopolysaccharide -> TLR4
  TLR4 -> the complex of MYD88 + TIRAP
  TLR5 -> MYD88
  MYD88 -> IRAK1/IRAK4
  IRAK1/IRAK4 -> TRAF6
  RPS3 -> RELA
  TNF -> TNFRSF1A
  TNFRSF1A -> TRADD; the complex of FADD + TRADD
  TRADD -> TRAF2
  TRAF2 -> RIPK1
  RIPK1 -> the complex of TAB1/TAB2/TAB3 + MAP3K7
  the complex of FADD + TRADD -> CASP8
  CASP8 -> CASP3/108310786 [CASP3]; CASP7
  GAPDH group (GAPDH, 108283505 [GAPDH], 108283928 [GAPDH], 108284719 [GAPDH], 108285635 [GAPDH], 108286633 [GAPDH], 108287731 [GAPDH], 108288673 [GAPDH], 108294516 [GAPDH], 108294965 [GAPDH], 108296959 [GAPDH], 108298477 [GAPDH], 108302182 [GAPDH], 108302748 [GAPDH], 108303188 [GAPDH], 108303600 [GAPDH], 108306394 [GAPDH], 108308212 [GAPDH], 108308529 [GAPDH], 108310464 [GAPDH], 108311153 [GAPDH], 108317723 [GAPDH]) -> TRAF2
  TNFSF10 -> TNFRSF10A/TNFRSF10B
  TNFRSF10A/TNFRSF10B -> FADD
  FADD -> CASP8
  FASLG/108305379 [TNFSF6] -> FAS
  FAS -> FADD
  TMBIM6 -| BAK1; BAX/108287107 [BAX]
  BAX/108287107 [BAX] -> 108281951 [CYC] group (108281951 [CYC], 108288191 [CYC], 108288636 [CYC], 108290168 [CYC], 108290453 [CYC], 108293847 [CYC], 108299683 [CYC], 108303234 [CYC], 108304381 [CYC], 108305303 [CYC], 108305848 [CYC], 108306377 [CYC], 108307291 [CYC], 108311641 [CYC], 108313879 [CYC]) (indirect effect)
  108281951 [CYC] group -> CASP9
  CASP9 -> CASP3/108310786 [CASP3]; CASP7
  BAK1 -> 108281951 [CYC] group (indirect effect)
  108297553 [ABCF2] -| CASP9 (indirect effect)
  NAIP -> NLRP4
  NLRP4 -> the complex of PYCARD + CASP1
  NLRP3 -> the complex of PYCARD + CASP1
  Lipopolysaccharide -> 108315451 [CASP4]
  108315451 [CASP4] -> CASP1
  CASP1 -> IL18; IL1B

## Genes
  108283505: glyceraldehyde-3-phosphate dehydrogenase-like [K00134; EC 1.2.1.12]
  108283928: glyceraldehyde-3-phosphate dehydrogenase-like [K00134; EC 1.2.1.12]
  108284719: glyceraldehyde-3-phosphate dehydrogenase-like [K00134; EC 1.2.1.12]
  108285635: glyceraldehyde-3-phosphate dehydrogenase-like [K00134; EC 1.2.1.12]
  108286633: glyceraldehyde-3-phosphate dehydrogenase-like [K00134; EC 1.2.1.12]
  108287731: glyceraldehyde-3-phosphate dehydrogenase-like [K00134; EC 1.2.1.12]
  108288673: glyceraldehyde-3-phosphate dehydrogenase-like [K00134; EC 1.2.1.12]
  108294516: glyceraldehyde-3-phosphate dehydrogenase-like isoform X1 [K00134; EC 1.2.1.12]
  108294965: glyceraldehyde-3-phosphate dehydrogenase-like [K00134; EC 1.2.1.12]
  108296959: glyceraldehyde-3-phosphate dehydrogenase-like [K00134; EC 1.2.1.12]
  108298477: glyceraldehyde-3-phosphate dehydrogenase-like [K00134; EC 1.2.1.12]
  108302182: glyceraldehyde-3-phosphate dehydrogenase-like [K00134; EC 1.2.1.12]
  108302748: glyceraldehyde-3-phosphate dehydrogenase-like [K00134; EC 1.2.1.12]
  108303188: glyceraldehyde-3-phosphate dehydrogenase-like [K00134; EC 1.2.1.12]
  108303600: glyceraldehyde-3-phosphate dehydrogenase-like [K00134; EC 1.2.1.12]
  108306394: glyceraldehyde-3-phosphate dehydrogenase-like [K00134; EC 1.2.1.12]
  108308212: glyceraldehyde-3-phosphate dehydrogenase-like [K00134; EC 1.2.1.12]
  108308529: glyceraldehyde-3-phosphate dehydrogenase-like [K00134; EC 1.2.1.12]
  108310464: glyceraldehyde-3-phosphate dehydrogenase-like [K00134; EC 1.2.1.12]
  108311153: glyceraldehyde-3-phosphate dehydrogenase-like [K00134; EC 1.2.1.12]
  GAPDH (108316336): glyceraldehyde-3-phosphate dehydrogenase [K00134; EC 1.2.1.12]
  108317723: glyceraldehyde-3-phosphate dehydrogenase-like [K00134; EC 1.2.1.12]
  F2 (108304861): prothrombin [K01313; EC 3.4.21.5]
  CASP1 (108315450): caspase-1 isoform X2 [K01370; EC 3.4.22.36]
  BAX (108283911): apoptosis regulator BAX [K02159]
  108287107: apoptosis regulator BAX [K02159]
  CASP3 (108288114): caspase-3 isoform X2 [K02187; EC 3.4.22.56]
  108310786: caspase-3-like [K02187; EC 3.4.22.56]
  FADD (108294124): FAS-associated death domain protein [K02373]
  NFKB1 (108289254): nuclear factor NF-kappa-B p105 subunit isoform X1 [K02580]
  NFKBIB (108287871): NF-kappa-B inhibitor beta isoform X4 [K02581]
  RIPK1 (108281783): receptor-interacting serine/threonine-protein kinase 1 isoform X1 [K02861; EC 2.7.11.1]
  RPS3 (108307596): small subunit ribosomal protein S3e [K02985]
  TNF (108299857): tumor necrosis factor [K03156]
  TNFRSF1A (108316345): tumor necrosis factor receptor superfamily member 1A [K03158]
  TRADD (108311730): tumor necrosis factor receptor type 1-associated DEATH domain protein isoform X2 [K03171]
  TRAF2 (108287258): TNF receptor-associated factor 2 isoform X2 [K03173; EC 2.3.2.27]
  TRAF6 (108305750): TNF receptor-associated factor 6 isoform X1 [K03175; EC 2.3.2.27]
  F2R (108303733): proteinase-activated receptor 1 [K03914]
  LPAR4 (108294085): lysophosphatidic acid receptor 4 [K04275]
  LPAR1 (108285893): lysophosphatidic acid receptor 1 isoform X1 [K04289]
  LPAR2 (108284600): lysophosphatidic acid receptor 2 [K04291]
  GNA12 (108308110): guanine nucleotide-binding protein subunit alpha-12 [K04346]
  MAPK1 (108296197): mitogen-activated protein kinase 1 [K04371; EC 2.7.11.24]
  MAPK3 (108296669): mitogen-activated protein kinase 3 [K04371; EC 2.7.11.24]
  FOS (108304440): proto-oncogene c-Fos [K04379]
  IL1R1 (108317428): interleukin-1 receptor type 1 isoform X1 [K04386]
  108305379: tumor necrosis factor ligand superfamily member 6-like [K04389]
  FASLG (108305380): tumor necrosis factor ligand superfamily member 6 [K04389]
  FAS (108290337): tumor necrosis factor receptor superfamily member 6 [K04390]
  108303482: ras-related C3 botulinum toxin substrate 1-like [K04392]
  RAC1 (108307873): ras-related C3 botulinum toxin substrate 1 [K04392]
  108296617: cell division control protein 42 homolog [K04393]
  108317207: cell division control protein 42 homolog [K04393]
  108315451: caspase-4 isoform X1 [K04394; EC 3.4.22.57, 3.4.22.64]
  CASP7 (108310545): caspase-7 [K04397; EC 3.4.22.60]
  CASP8 (108315757): caspase-8 isoform X1 [K04398; EC 3.4.22.61]
  CASP9 (108286842): caspase-9 [K04399; EC 3.4.22.62]
  TAB1 (108315297): TGF-beta-activated kinase 1 and MAP3K7-binding protein 1 [K04403]
  TAB2 (108287389): TGF-beta-activated kinase 1 and MAP3K7-binding protein 2 isoform X1 [K04404]
  PAK1 (108307420): serine/threonine-protein kinase PAK 1 isoform X1 [K04409; EC 2.7.11.1]
  PAK2 (108300154): serine/threonine-protein kinase PAK 2 [K04410; EC 2.7.11.1]
  MAP3K7 (108311469): mitogen-activated protein kinase kinase kinase 7 isoform X1 [K04427; EC 2.7.11.25]
  MAPK8 (108286678): mitogen-activated protein kinase 8 isoform X1 [K04440; EC 2.7.11.24]
  MAPK9 (108295228): mitogen-activated protein kinase 9 isoform X2 [K04440; EC 2.7.11.24]
  MAPK10 (108315696): mitogen-activated protein kinase 10 isoform X1 [K04440; EC 2.7.11.24]
  MAPK11 (108286818): mitogen-activated protein kinase 11 isoform X1 [K04441; EC 2.7.11.24]
  MAPK12 (108286819): mitogen-activated protein kinase 12 isoform X1 [K04441; EC 2.7.11.24]
  MAPK13 (108300002): mitogen-activated protein kinase 13 [K04441; EC 2.7.11.24]
  MAPK14 (108300003): mitogen-activated protein kinase 14 isoform X1 [K04441; EC 2.7.11.24]
  JUN (108314896): transcription factor AP-1 [K04448]
  CHUK (108306378): inhibitor of nuclear factor kappa-B kinase subunit alpha [K04467; EC 2.7.11.10]
  108296753: transforming protein RhoA [K04513]
  ROCK1 (108282896): rho-associated protein kinase 1 isoform X1 [K04514; EC 2.7.11.39]
  IL1B (108318634): interleukin-1 beta [K04519]
  GNA13 (108281659): guanine nucleotide-binding protein subunit alpha-13 isoform X1 [K04639]
  TNFSF10 (108305297): tumor necrosis factor ligand superfamily member 10 isoform X1 [K04721]
  TNFRSF10A (108318569): tumor necrosis factor receptor superfamily member 10A [K04722]
  TNFRSF10B (108318570): tumor necrosis factor receptor superfamily member 10B isoform X1 [K04722]
  MYD88 (108289112): myeloid differentiation primary response protein MyD88 [K04729]
  IRAK1 (108294753): interleukin-1 receptor-associated kinase 1 isoform X1 [K04730; EC 2.7.11.1]
  IRAK4 (108305262): interleukin-1 receptor-associated kinase 4 isoform X1 [K04733; EC 2.7.11.1]
  NFKBIA (108306065): NF-kappa-B inhibitor alpha [K04734]
  RELA (108310400): transcription factor p65 isoform X2 [K04735]
  TIRAP (108302842): toll-interleukin 1 receptor (TIR) domain-containing adaptor protein [K05403]
  IL6 (108303199): interleukin-6 isoform X1 [K05405]
  IL18 (108300504): interleukin-18 [K05482]
  BAIAP2 (108301701): brain-specific angiogenesis inhibitor 1-associated protein 2 isoform X1 [K05627]
  108290515: actin, muscle [K05692]
  ACTG1 (108301684): actin, cytoplasmic 2 [K05692]
  ACTB (108308136): actin, cytoplasmic 1 [K05692]
  108314985: actin, cytoplasmic 1-like [K05692]
  PTPN6 (108294988): tyrosine-protein phosphatase non-receptor type 6 isoform X1 [K05697; EC 3.1.3.48]
  TJP1 (108296484): tight junction protein ZO-1 isoform X1 [K05701]
  FYN (108289728): tyrosine-protein kinase Fyn isoform X1 [K05703; EC 2.7.10.2]
  SRC (108291826): proto-oncogene tyrosine-protein kinase Src isoform X1 [K05704; EC 2.7.10.2]
  ITGB1 (108309195): integrin beta-1 isoform X1 [K05719]
  PAK3 (108285158): serine/threonine-protein kinase PAK 3 isoform X1 [K05733; EC 2.7.11.1]
  WASF2 (108308737): wiskott-Aldrich syndrome protein family member 2 [K05748]
  CYFIP1 (108289162): cytoplasmic FMR1-interacting protein 1 [K05749]
  CYFIP2 (108295040): cytoplasmic FMR1-interacting protein 2 isoform X1 [K05749]
  NCKAP1L (108284917): nck-associated protein 1-like isoform X1 [K05750]
  NCKAP1 (108307307): nck-associated protein 1 [K05750]
  BRK1 (108284665): protein BRICK1 [K05752]
  WASF1 (108281740): wiskott-Aldrich syndrome protein family member 1 isoform X1 [K05753]
  ARPC5 (108301260): actin-related protein 2/3 complex subunit 5 isoform X1 [K05754]
  ARPC5L (108317695): actin-related protein 2/3 complex subunit 5-like protein [K05754]
  ARPC4 (108284680): actin-related protein 2/3 complex subunit 4 isoform X1 [K05755]
  108289094: actin-related protein 2/3 complex subunit 3-like [K05756]
  ARPC3 (108313547): actin-related protein 2/3 complex subunit 3 isoform X1 [K05756]
  108297097: LOW QUALITY PROTEIN: actin-related protein 2/3 complex subunit 1B-like [K05757]
  ARPC1B (108307868): LOW QUALITY PROTEIN: actin-related protein 2/3 complex subunit 1B [K05757]
  ARPC1A (108308048): actin-related protein 2/3 complex subunit 1A [K05757]
  ARPC2 (108309049): actin-related protein 2/3 complex subunit 2 isoform X1 [K05758]
  WASF3 (108310482): wiskott-Aldrich syndrome protein family member 3 isoform X1 [K06083]
  CLDN11 (108284991): claudin-11 isoform X1 [K06087]
  CLDN34 (108290171): claudin-34 [K06087]
  CLDN9 (108290972): claudin-9 [K06087]
  CLDN6 (108290973): claudin-6 [K06087]
  CLDN5 (108291634): claudin-5 [K06087]
  CLDN25 (108300524): putative claudin-25 [K06087]
  CLDN14 (108302559): claudin-14 [K06087]
  CLDN18 (108304198): claudin-18 isoform X1 [K06087]
  CLDN7 (108306608): claudin-7 [K06087]
  CLDN4 (108307895): claudin-4 [K06087]
  CLDN3 (108307896): claudin-3 [K06087]
  CLDN15 (108307951): claudin-15 [K06087]
  CLDN23 (108309360): claudin-23 [K06087]
  CLDN12 (108309930): claudin-12 [K06087]
  CLDN20 (108311410): claudin-20 [K06087]
  CLDN19 (108313380): claudin-19 [K06087]
  CLDN8 (108313524): claudin-8 [K06087]
  CLDN17 (108313528): claudin-17 [K06087]
  CLDN10 (108314613): claudin-10 isoform X1 [K06087]
  CLDN2 (108316537): claudin-2 isoform X1 [K06087]
  CLDN22 (108318367): claudin-22 [K06087]
  108318373: putative claudin-24 [K06087]
  CLDN1 (108318526): claudin-1 [K06087]
  CLDN16 (108318527): claudin-16 [K06087]
  OCLN (108303640): occludin [K06088]
  HCLS1 (108288933): hematopoietic lineage cell-specific protein [K06106]
  CTTN (108294111): src substrate cortactin isoform X1 [K06106]
  108297553: ATP-binding cassette sub-family F member 2 [K06185]
  FCGR2A (108293619): low affinity immunoglobulin gamma Fc region receptor II-a isoform X1 [K06472]
  ABL1 (108282994): tyrosine-protein kinase ABL1 isoform X1 [K06619; EC 2.7.10.2]
  IKBKB (108316185): inhibitor of nuclear factor kappa-B kinase subunit beta isoform X1 [K07209; EC 2.7.11.10]
  IKBKG (108298093): NF-kappa-B essential modulator isoform X1 [K07210]
  PTPN11 (108314188): tyrosine-protein phosphatase non-receptor type 11 isoform X1 [K07293; EC 3.1.3.48]
  NCK1 (108304199): cytoplasmic protein NCK1 isoform X1 [K07365]
  108306493: LOW QUALITY PROTEIN: cytoplasmic protein NCK1-like [K07365]
  108281799: tubulin alpha chain-like [K07374]
  108283506: tubulin alpha chain [K07374]
  108290633: tubulin alpha-1A chain-like [K07374]
  TUBAL3 (108292358): tubulin alpha chain-like 3 isoform X1 [K07374]
  TUBA8 (108294861): tubulin alpha-8 chain isoform X1 [K07374]
  108298147: tubulin alpha-3 chain [K07374]
  108298324: tubulin alpha-3 chain [K07374]
  108302307: tubulin alpha-1B chain-like isoform X2 [K07374]
  108306955: tubulin alpha-1B chain-like [K07374]
  TUBA4A (108309093): tubulin alpha-4A chain [K07374]
  108315998: tubulin alpha-1A chain-like [K07374]
  108316033: LOW QUALITY PROTEIN: tubulin alpha-1C chain [K07374]
  108316038: tubulin alpha-1A chain-like [K07374]
  119472242: tubulin alpha-4A chain-like [K07374]
  TUBB2A (108281778): tubulin beta-2A chain [K07375]
  TUBB6 (108282495): tubulin beta-6 chain isoform X2 [K07375]
  TUBB1 (108285924): tubulin beta-1 chain isoform X1 [K07375]
  TUBB4B (108287238): tubulin beta-4B chain [K07375]
  TUBB (108290576): tubulin beta chain [K07375]
  108292848: LOW QUALITY PROTEIN: tubulin beta-3 chain [K07375]
  108294959: tubulin beta-8 chain-like [K07375]
  108297202: tubulin beta chain-like [K07375]
  108298289: tubulin beta-8 chain-like [K07375]
  108299116: tubulin beta chain-like [K07375]
  TUBB4A (108304222): tubulin beta-4A chain [K07375]
  108316531: tubulin beta-8 chain-like [K07375]
  ARHGEF12 (108300657): rho guanine nucleotide exchange factor 12 isoform X1 [K07532]
  RAB1A (108299701): ras-related protein Rab-1A [K07874]
  108296726: ADP-ribosylation factor 2-like [K07937]
  108300871: ADP-ribosylation factor 1-like [K07937]
  108303251: ADP-ribosylation factor 1 [K07937]
  ARF1 (108306903): ADP-ribosylation factor 1 [K07937]
  ARF6 (108287974): ADP-ribosylation factor 6 [K07941]
  EZR (108311104): ezrin isoform X1 [K08007]
  LPAR5 (108316332): lysophosphatidic acid receptor 5 [K08390]
  108281951: cytochrome c [K08738]
  108288191: cytochrome c [K08738]
  108288636: cytochrome c [K08738]
  108290168: cytochrome c [K08738]
  108290453: cytochrome c [K08738]
  108293847: cytochrome c [K08738]
  108299683: cytochrome c [K08738]
  108303234: cytochrome c [K08738]
  108304381: cytochrome c [K08738]
  108305303: cytochrome c [K08738]
  108305848: cytochrome c [K08738]
  108306377: cytochrome c [K08738]
  108307291: cytochrome c [K08738]
  108311641: cytochrome c [K08738]
  108313879: cytochrome c [K08738]
  CXCL8 (108292201): interleukin-8 [K10030]
  TLR4 (108286470): toll-like receptor 4 isoform X1 [K10160]
  TLR5 (108302696): toll-like receptor 5 [K10168]
  MYH14 (108292003): myosin-14 [K10352]
  MYH9 (108296539): myosin-9 isoform X5 [K10352]
  MYH10 (108306518): myosin-10 isoform X1 [K10352]
  MYH11 (108307726): myosin-11 isoform X1 [K10352]
  MYO1F (108283696): unconventional myosin-If [K10356]
  MYO1B (108284044): unconventional myosin-Ib isoform X1 [K10356]
  MYO1G (108301444): unconventional myosin-Ig isoform X1 [K10356]
  MYO1E (108306755): unconventional myosin-Ie [K10356]
  MYO1A (108309711): unconventional myosin-Ia isoform X1 [K10356]
  MYO1H (108313277): unconventional myosin-Ih [K10356]
  MYO1C (108313332): unconventional myosin-Ic isoform X1 [K10356]
  MYO1D (108313688): unconventional myosin-Id isoform X1 [K10356]
  MYO5A (108286642): unconventional myosin-Va isoform X1 [K10357]
  MYO5C (108286648): unconventional myosin-Vc isoform X1 [K10357]
  MYO5B (108305098): unconventional myosin-Vb [K10357]
  MYO6 (108288063): unconventional myosin-VI isoform X3 [K10358]
  NUCLEOLIN (108304743): nucleolin isoform X1 [K11294]
  ARHGEF1 (108285727): rho guanine nucleotide exchange factor 1 isoform X6 [K12330]
  ARHGEF11 (108290261): Rho guanine nucleotide exchange factor 11 [K12331]
  MYO10 (108301528): unconventional myosin-X isoform X1 [K12559]
  ARHGEF2 (108290212): rho guanine nucleotide exchange factor 2 isoform X1 [K12791]
  TAB3 (108317788): TGF-beta-activated kinase 1 and MAP3K7-binding protein 3 isoform X1 [K12793]
  PYCARD (108293914): apoptosis-associated speck-like protein containing a CARD [K12799]
  NLRP3 (108315794): NACHT, LRR and PYD domains-containing protein 3 isoform X1 [K12800]
  NAIP (108303675): LOW QUALITY PROTEIN: baculoviral IAP repeat-containing protein 1 [K12807]
  NHERF1 (108309381): Na(+)/H(+) exchange regulatory cofactor NHE-RF1 isoform X1 [K13365]
  SEC24B (108289804): protein transport protein Sec24B [K14007]
  SEC24D (108290782): protein transport protein Sec24D [K14007]
  SEC24C (108296945): protein transport protein Sec24C isoform X1 [K14007]
  SEC24A (108306997): protein transport protein Sec24A [K14007]
  BAK1 (108300037): bcl-2 homologous antagonist/killer [K14021]
  ACTR2 (108299697): actin-related protein 2 isoform X1 [K17260]
  ROCK2 (108301473): rho-associated protein kinase 2 [K17388; EC 2.7.11.39]
  CYTH2 (108283878): cytohesin [K18441]
  CYTH4 (108289471): cytohesin [K18441]
  CYTH1 (108301742): cytohesin [K18441]
  CYTH3 (108308082): cytohesin [K18441]
  ACTR3B (108297155): actin-related protein 3B isoform X1 [K18584]
  ACTR3 (108309620): actin-related protein 3 [K18584]
  WIPF2 (108281516): WAS/WASL-interacting protein [K19475]
  WIPF3 (108303298): WAS/WASL-interacting protein [K19475]
  WIPF1 (108311011): WAS/WASL-interacting protein [K19475]
  NCK2 (108312933): cytoplasmic protein NCK2 isoform X1 [K19862]
  BAIAP2L1 (108308062): BAI1-associated protein 2-like protein 1 [K20127]
  TMED10 (108304446): p24 family protein delta-1 [K20352]
  TMBIM6 (108315999): Bax inhibitor 1 [K21889]
  NLRP4 (108316659): NACHT, LRR and PYD domains-containing protein 4 [K22265]
  WASL (108288670): neural Wiskott-Aldrich syndrome protein [K23612]
  ABI1 (108309264): abl interactor 1 [K23649]
